Tetrahydrofolate interconversion in Roseospira goensis

Class: One-carbon metabolism. Proteins placed by automatic annotation (unreviewed entries).

Member: glycine hydroxymethyltransferase (EC 2.1.2.1); D-alanine 2-hydroxymethyltransferase (EC 2.1.2.7). Genes: glyA (GGD88_000763, A0A7W6RXI2)
  (6R)-5,10-methylene-5,6,7,8-tetrahydrofolate + glycine + H2O = (6S)-5,6,7,8-tetrahydrofolate + L-serine [RHEA:15481]
  (6R)-5,10-methylene-5,6,7,8-tetrahydrofolate + D-alanine + H2O = 2-methylserine + (6S)-5,6,7,8-tetrahydrofolate [RHEA:10064]
Member: methylenetetrahydrofolate reductase (NADH) (EC 1.5.1.54); methylenetetrahydrofolate reductase [NAD(P)H] (EC 1.5.1.20). Genes: GGD88_001854 (A0A7W6WL78)
  (6S)-5-methyl-5,6,7,8-tetrahydrofolate + NAD(+) = (6R)-5,10-methylene-5,6,7,8-tetrahydrofolate + NADH + H(+) [RHEA:19821]
Member: formate--tetrahydrofolate ligase (EC 6.3.4.3). Genes: fhs (GGD88_002241, A0A7W6S1M1)
  (6S)-5,6,7,8-tetrahydrofolate + formate + ATP = (6R)-10-formyltetrahydrofolate + ADP + phosphate [RHEA:20221]
Member: methylenetetrahydrofolate dehydrogenase (NADP(+)) (EC 1.5.1.5); methenyltetrahydrofolate cyclohydrolase (EC 3.5.4.9). Genes: folD (GGD88_003643, A0A7W6S2V4), folD (GGD88_003177, A0A7W6WM08)
  (6R)-5,10-methylene-5,6,7,8-tetrahydrofolate + NADP(+) = (6R)-5,10-methenyltetrahydrofolate + NADPH [RHEA:22812]
  (6R)-5,10-methenyltetrahydrofolate + H2O = (6R)-10-formyltetrahydrofolate + H(+) [RHEA:23700]
